Pathway: Bile secretion - Bubalus kerabau (carabao)
KEGG pathway bke04976
Organism: Bubalus kerabau (carabao) (Eukaryotes > Animals > Mammals > Artiodactyla)
Projected from a reference pathway through KEGG orthologs, so not all of it need apply to this organism.
Only part of this genome's gene assignments is listed here.
Class: Organismal Systems > Digestive system

Bile is a vital secretion, essential for digestion and absorption of fats and fat-soluble vitamins in the small intestine. Moreover, bile is an important route of elimination for excess cholesterol and many waste product, bilirubin, drugs and toxic compounds. Bile secretion depends on the function of membrane transport systems in hepatocytes and cholangiocytes and on the structural and functional integrity of the biliary tree. The hepatocytes generate the so-called primary bile in their canaliculi. Cholangiocytes modify the canalicular bile by secretory and reabsorptive processes as bile passes through the bile ducts. The main solutes in bile are bile acids, which stimulate bile secretion osmotically, as well as facilitate the intestinal absorption of dietary lipids by their detergent properties. Bile acids are also important signalling molecules. Through the activation of nuclear receptors, they regulate their own synthesis and transport rates.

Interactions and regulation (reference wiring, genes placed by orthology)
* Key: -> activation, -| inhibition, => induced expression, =| repressed expression, --- binding, -+- dissociation, ..> indirect effect, -/- lost interaction, ... state change.
* Cholic acid/Chenodeoxycholate/Taurocholate --- NR1H4
* NR1H4 --- RXRA
* NR1H4 => NR0B2; ABCB11
* NR0B2 =| 129627222 [CYP7A1]; 129645969 [SLCO1B]; SLC10A1
* NR1H4 => ABCB4; SLC51A
* ADCY1 group (ADCY1, ADCY2, ADCY3, ADCY4, ADCY5, ADCY6, ADCY7, ADCY8, ADCY9) -> 3',5'-Cyclic AMP
* 3',5'-Cyclic AMP -> PRKACA/PRKACB
* PRKACA/PRKACB -> CFTR

Genes
* HMGCR (129620838): hydroxymethylglutaryl-CoA reductase (NADPH) [K00021; EC 1.1.1.34]
* 129627222: cholesterol 7alpha-monooxygenase [K00489; EC 1.14.14.23]
* 129650548: bile acid-CoA:amino acid N-acyltransferase [K00659; EC 2.3.1.65, 3.1.2.27, 3.1.2.2]
* 129657254: UDP-glucuronosyltransferase 2C1-like [K00699; EC 2.4.1.17]
* 129657939: UDP-glucuronosyltransferase 2B4-like isoform X1 [K00699; EC 2.4.1.17]
* EPHX1 (129652909): microsomal epoxide hydrolase [K01253; EC 3.3.2.9]
* FXYD2 (129628748): sodium/potassium-transporting ATPase subunit gamma (FXYD domain-containing ion transport regulator 2) [K01538]
* ATP1B4 (129638563): sodium/potassium-transporting ATPase subunit beta [K01540]
* ATP1B3 (129644099): sodium/potassium-transporting ATPase subunit beta [K01540]
* ATP1B2 (129651323): sodium/potassium-transporting ATPase subunit beta [K01540]
* ATP1B1 (129652991): sodium/potassium-transporting ATPase subunit beta [K01540]
* PRKACA (129624783): protein kinase A [K04345; EC 2.7.11.11]
* PRKACB (129655220): protein kinase A [K04345; EC 2.7.11.11]
* SCTR (129647298): secretin receptor [K04588]
* KCNN2 (129620800): potassium intermediate/small conductance calcium-activated channel subfamily N member 2 [K04943]
* CFTR (129659158): cystic fibrosis transmembrane conductance regulator [K05031; EC 5.6.1.6]
* 129645969: solute carrier organic anion transporter family, member 1B [K05043]
* ABCB4 (129658820): ATP-binding cassette, subfamily B (MDR/TAP), member 4 [K05659; EC 7.6.2.2]
* ABCB11 (129646328): ATP-binding cassette, subfamily B (MDR/TAP), member 11 [K05664]
* ABCC3 (129649148): ATP-binding cassette, subfamily C (CFTR/MRP), member 3 [K05667]
* 129624251: LOW QUALITY PROTEIN: ATP-binding cassette sub-family C member 4-like [K05673]
* 129624632: ATP-binding cassette sub-family C member 4 isoform X1 [K05673]
* 129624634: ATP-binding cassette sub-family C member 4-like [K05673]
* 129624670: ATP-binding cassette sub-family C member 4-like isoform X1 [K05673]
* ABCG2 (129657675): ATP-binding cassette, subfamily G (WHITE), member 2 [K05681]
* ABCG5 (129622989): ATP-binding cassette, subfamily G (WHITE), member 5 (sterolin 1) [K05683]
* ABCG8 (129622990): ATP-binding cassette, subfamily G (WHITE), member 8 (sterolin 2) [K05684]
* SLC9A1 (129646979): solute carrier family 9 (sodium/hydrogen exchanger), member 1 [K05742]
* SLC2A1 (129655580): MFS transporter, SP family, solute carrier family 2 (facilitated glucose transporter), member 1 [K07299]
* ADCY1 (129659379): adenylate cyclase 1 [K08041; EC 4.6.1.1]
* ADCY2 (129633165): adenylate cyclase 2 [K08042; EC 4.6.1.1]
* ADCY3 (129623391): adenylate cyclase 3 [K08043; EC 4.6.1.1]
* ADCY4 (129621022): adenylate cyclase 4 [K08044; EC 4.6.1.1]
* ADCY5 (129643624): adenylate cyclase 5 [K08045; EC 4.6.1.1]
* ADCY6 (129653060): adenylate cyclase 6 [K08046; EC 4.6.1.1]
* ADCY7 (129632329): adenylate cyclase 7 [K08047; EC 4.6.1.1]
* ADCY8 (129626579): adenylate cyclase 8 [K08048; EC 4.6.1.1]
* ADCY9 (129638001): adenylate cyclase 9 [K08049; EC 4.6.1.1]
* 129619492: MFS transporter, OCT family, solute carrier family 22 (organic cation transporter), member 1 [K08198]
* SLC22A8 (129653614): MFS transporter, OCT family, solute carrier family 22 (organic anion transporter), member 8 [K08205]
* RXRA (129623742): retinoid X receptor alpha [K08524]
* NR1H4 (129649102): farnesoid X receptor [K08537]
* NR0B2 (129647921): nuclear receptor subfamily 0 group B member 2 [K08563]
* AQP4 (129636066): aquaporin-4 [K09866]
* AQP8 (129637485): aquaporin-8 [K09869]
* AQP9 (129621404): aquaporin-9 [K09877]
* 129631314: bile-salt sulfotransferase [K11822; EC 2.8.2.14]
* SULT2A1 (129631315): bile-salt sulfotransferase [K11822; EC 2.8.2.14]
* SLC9A3 (129632974): solute carrier family 9 (sodium/hydrogen exchanger), member 3 [K12040]
* SLC4A4 (129657960): solute carrier family 4 (sodium bicarbonate cotransporter), member 4 [K13575]
* SLC4A2 (129659664): solute carrier family 4 (anion exchanger), member 2 [K13855]
* SCARB1 (129629853): scavenger receptor class B, member 1 [K13885]
* 129629857: solute carrier family 5 (sodium/glucose cotransporter), member 1 [K14158]
* SLC10A1 (129621730): solute carrier family 10 (sodium/bile acid cotransporter), member 1 [K14341]
* SLC10A2 (129624258): LOW QUALITY PROTEIN: ileal sodium/bile acid cotransporter [K14342]
* NCEH1 (129643880): neutral cholesterol ester hydrolase 1 [K14349; EC 3.1.1.-]
* SLC51A (129643667): organic solute transporter subunit alpha [K14360]
* CA2 (129627111): carbonic anhydrase 2 [K18245; EC 4.2.1.1]
